Mureine biosynthesis in Marinobacterium aestuarii ST58-10

Genome GCF_001651805.1 (Gammaproteobacteria); 11 of 11 orthologous groups present.

- MurA, UDP-N-acetylglucosamine enolpyruvyl transferase (COG0766; EC 2.5.1.7): A8C75_RS05845 (WP_067379374.1, 420 aa)
  phosphoenolpyruvate + UDP-N-acetyl-alpha-D-glucosamine = UDP-N-acetyl-3-O-(1-carboxyvinyl)-alpha-D-glucosamine + phosphate
- MurB, UDP-N-acetylmuramate dehydrogenase (COG0812; 1.3.1.98): A8C75_RS09180 (WP_067381066.1, 340 aa)
  UDP-N-acetyl-alpha-D-muramate + NADP(+) = UDP-N-acetyl-3-O-(1-carboxyvinyl)-alpha-D-glucosamine + NADPH + H(+)
- MurC, UDP-N-acetylmuramate-alanine ligase (COG0773; EC 6.3.2.8): A8C75_RS05275 (WP_067379112.1, 476 aa), A8C75_RS05560 (WP_067379254.1, 469 aa)
  UDP-N-acetyl-alpha-D-muramate + L-alanine + ATP = UDP-N-acetyl-alpha-D-muramoyl-L-alanine + ADP + phosphate + H(+)
- MurD, UDP-N-acetylmuramoylalanine-D-glutamate ligase (COG0771; EC 6.3.2.9): A8C75_RS05260 (WP_067379106.1, 451 aa)
  UDP-N-acetyl-alpha-D-muramoyl-L-alanine + D-glutamate + ATP = UDP-N-acetyl-alpha-D-muramoyl-L-alanyl-D-glutamate + ADP + phosphate + H(+)
- MurE, UDP-N-acetylmuramyl tripeptide synthase (COG0769; EC 6.3.2.13): A8C75_RS05245 (WP_067379100.1, 499 aa)
  UDP-N-acetyl-alpha-D-muramoyl-L-alanyl-D-glutamate + meso-2,6-diaminopimelate + ATP = UDP-N-acetyl-alpha-D-muramoyl-L-alanyl-gamma-D-glutamyl-meso-2,6-diaminopimelate + ADP + phosphate + H(+)
- MurF, UDP-N-acetylmuramyl pentapeptide synthase (COG0770; EC 6.3.2.10): A8C75_RS05250 (WP_067379102.1, 460 aa)
  UDP-N-acetyl-alpha-D-muramoyl-L-alanyl-gamma-D-glutamyl-L-lysine + D-alanyl-D-alanine + ATP = UDP-N-acetyl-alpha-D-muramoyl-L-alanyl-gamma-D-glutamyl-L-lysyl-D-alanyl-D-alanine + ADP + phosphate + H(+)
- Rfe, UDP-N-acetylmuramyl pentapeptide phosphotransferase/UDP-N-acetylglucosamine-1-phosphate transferase (COG0472; EC 2.7.8.13): A8C75_RS05255 (WP_067379104.1, 360 aa)
  UDP-N-acetyl-alpha-D-muramoyl-L-alanyl-gamma-D-glutamyl-L-lysyl-D-alanyl-D-alanine + di-trans,octa-cis-undecaprenyl phosphate = Mur2Ac(oyl-L-Ala-gamma-D-Glu-L-Lys-D-Ala-D-Ala)-di-trans,octa-cis-undecaprenyl diphosphate + UMP
- MurG, UDP-N-acetylglucosamine:LPS N-acetylglucosamine transferase (COG0707; EC 2.4.1.227): A8C75_RS05270 (WP_067379110.1, 361 aa)
  Mur2Ac(oyl-L-Ala-gamma-D-Glu-L-Lys-D-Ala-D-Ala)-di-trans,octa-cis-undecaprenyl diphosphate + UDP-N-acetyl-alpha-D-glucosamine = beta-D-GlcNAc-(1->4)-Mur2Ac(oyl-L-Ala-gamma-D-Glu-L-Lys-D-Ala-D-Ala)-di-trans,octa-cis-undecaprenyl diphosphate + UDP + H(+)
- MurI, Glutamate racemase (COG0796; EC 5.1.1.3): A8C75_RS17420 (WP_067385352.1, 285 aa)
  L-glutamate = D-glutamate
- DdlA, D-alanine-D-alanine ligase (COG1181; EC 6.3.2.4): A8C75_RS05280 (WP_067379115.1, 319 aa)
  2 D-alanine + ATP = D-alanyl-D-alanine + ADP + phosphate + H(+)
- Alr, Alanine racemase (COG0787; EC 5.1.1.1): A8C75_RS14270 (WP_067383668.1, 360 aa)
  L-alanine = D-alanine
